MapMan bin: Coenzyme metabolism > molybdenum cofactor biosynthesis > molybdopterin biosynthesis > sulphurylase (CNX5)
Species: Quercus lobata
Database: MapMan bin assignment (PLAZA 5.0)
Identifier: 7.1.2.1
Parent bin: Coenzyme metabolism > molybdenum cofactor biosynthesis > molybdopterin biosynthesis

Genes assigned to this bin (1):
- CNX5 (co-factor for nitrate, reductase and xanthine dehydrogenase 5)
